Spermidine biosynthesis in Rhizosphaericola mali

Class: Amine and polyamine biosynthesis. Proteins placed by automatic annotation (unreviewed entries).

Sub-pathway: spermidine from putrescine
Step 1 of 1: spermidine synthase (EC 2.5.1.16). Genes: speE (E0W69_000665, A0A5P2FUU7)
  S-adenosyl 3-(methylsulfanyl)propylamine + putrescine = S-methyl-5'-thioadenosine + spermidine + H(+) [RHEA:12721]
